L-arabinose degradation via L-ribulose in Weizmannia acidilactici

Class: Carbohydrate degradation. Proteins placed by automatic annotation (unreviewed entries).

Sub-pathway: D-xylulose 5-phosphate from L-arabinose (bacterial route)
Step 1 of 3: L-arabinose isomerase (EC 5.3.1.4). Genes: araA1 (BpJC7_30870, A0A5J4JRQ0)
  beta-L-arabinopyranose = L-ribulose [RHEA:14821]
